SPAG17
Organism: Homo sapiens
Evidence: text mining, prediction, high-throughput screens or automatic expansion of pathway diagrams; not curated as such by hand
Identifier: Q6Q759
Protein name: Sperm-associated antigen 17

Text-mined or predicted regulation:
Transcription factors without a cited paper, each regulates transcription of SPAG17: AHR, ARNT, HOXB13, MAFG, NCOA2, NCOA3, NME2, PAX8, XBP1, ZNF750 [ReMap, DoRothEA confidence D]; CEBPA, CTCF, E2F1, EGR1, ESR1, FOS, GATA3, HNF4A, MITF, SOX2, TFAP2C [PAZAR, DoRothEA confidence D]; FOXA1 [HOCOMOCO, PAZAR, ReMap, DoRothEA confidence B]; HOXA9 [JASPAR, ReMap, DoRothEA confidence C]